phosphopantothenate biosynthesis I in Pylaiella littoralis
Subsystem of phaeogem Pylaiella littoralis, a genome-scale metabolic model of Pylaiella littoralis. It holds 4 reactions and 11 genes.

1. 5,10-Methylenetetrahydrofolate:3-methyl-2-oxobutanoate
   a 5,10-methylenetetrahydrofolate + 3-methyl-2-oxobutanoate + H2O <-> 2-dehydropantoate + a tetrahydrofolate  (cytosol)
   Genes: (P_littoralis_Contig125_5_1) or (P_littoralis_Contig52_65_1)

2. 2-dehydropantoate 2-reductase
   2-dehydropantoate + NADPH + H+ -> NADP+ + (R)-pantoate  (cytosol)
   Genes: (P_littoralis_Contig652_27_3) or (P_littoralis_Contig975_20_6) or (P_littoralis_Contig541_20_1)

3. (R)-Pantoate:beta-alanine ligase (AMP-forming)
   β-alanine + (R)-pantoate + ATP -> H+ + (R)-pantothenate + diphosphate + AMP  (cytosol)
   Genes: P_littoralis_Contig52_65_1

4. ATP:pantothenate 4'-phosphotransferase
   (R)-pantothenate + ATP -> H+ + (R)-4'-phosphopantothenate + ADP  (cytosol)
   Genes: (P_littoralis_Contig197_60_1) or (P_littoralis_Contig403_17_1 and P_littoralis_Contig403_15_2 and P_littoralis_Contig403_11_1 and P_littoralis_Contig933_3_3) or (P_littoralis_Contig403_15_2 and P_littoralis_Contig403_17_1) or (P_littoralis_Contig403_11_1) or (P_littoralis_Contig149_15_2)